Acetoin degradation in [Actinomadura] parvosata subsp. kistnae

Class: Ketone degradation. Proteins placed by automatic annotation (unreviewed entries).

Other members. Genes: BKM31_43200 (A0A1V0AAY8)
